Glycolysis in Urocitellus parryii

Class: Carbohydrate degradation. Proteins placed by automatic annotation (unreviewed entries).

Sub-pathway: D-glyceraldehyde 3-phosphate and glycerone phosphate from D-glucose
Step 1 of 4: hexokinase (EC 2.7.1.1); glucokinase (EC 2.7.1.2). Genes: HK1 (A0A8D2H4D8), HKDC1 (A0A8D2KGC8)
  D-glucose + ATP = D-glucose 6-phosphate + ADP + H(+) [RHEA:17825]
  a D-hexose + ATP = a D-hexose 6-phosphate + ADP + H(+) [RHEA:22740]
Step 1 of 4: hexokinase (EC 2.7.1.1); glucokinase (EC 2.7.1.2). Genes: HK3 (A0A8D2HK44), Hk2 (A0A8D2I523)
  D-glucose + ATP = D-glucose 6-phosphate + ADP + H(+) [RHEA:17825]
  a D-hexose + ATP = a D-hexose 6-phosphate + ADP + H(+) [RHEA:22740]
  D-fructose + ATP = D-fructose 6-phosphate + ADP + H(+) [RHEA:16125]
Step 1 of 4: hexokinase (EC 2.7.1.1); glucokinase (EC 2.7.1.2); mannokinase (EC 2.7.1.7). Genes: GCK (A0A8D2IK21)
  D-glucose + ATP = D-glucose 6-phosphate + ADP + H(+) [RHEA:17825]
  a D-hexose + ATP = a D-hexose 6-phosphate + ADP + H(+) [RHEA:22740]
  D-fructose + ATP = D-fructose 6-phosphate + ADP + H(+) [RHEA:16125]
  D-mannose + ATP = D-mannose 6-phosphate + ADP + H(+) [RHEA:11028]
Step 2 of 4: glucose-6-phosphate isomerase (EC 5.3.1.9). Genes: GARRE1 (A0A8D2HJ94)
  alpha-D-glucose 6-phosphate = beta-D-fructose 6-phosphate [RHEA:11816]
Step 3 of 4: 6-phosphofructokinase (EC 2.7.1.11). Genes: Q2LDH9, PFKM (A0A8D2GRJ0), PFKL (A0A8D2GXM7), PFKP (A0A8D2I393)
  beta-D-fructose 6-phosphate + ATP = beta-D-fructose 1,6-bisphosphate + ADP + H(+) [RHEA:16109]
Step 4 of 4: fructose-bisphosphate aldolase (EC 4.1.2.13). Genes: ALDOA (A0A8D2HB47), ALDOB (A0A8D2HVB6), ALDOC (A0A8D2IIG9)
  beta-D-fructose 1,6-bisphosphate = D-glyceraldehyde 3-phosphate + dihydroxyacetone phosphate [RHEA:14729]

Sub-pathway: D-glyceraldehyde 3-phosphate from glycerone phosphate
Step 1 of 1: triose-phosphate isomerase (EC 5.3.1.1); methylglyoxal synthase (EC 4.2.3.3). Genes: TPI1 (A0A8D2HJ17)
  D-glyceraldehyde 3-phosphate = dihydroxyacetone phosphate [RHEA:18585]
  dihydroxyacetone phosphate = methylglyoxal + phosphate [RHEA:17937]

Sub-pathway: pyruvate from D-glyceraldehyde 3-phosphate
Step 1 of 5: glyceraldehyde-3-phosphate dehydrogenase (phosphorylating) (EC 1.2.1.12); glyceraldehyde-3-phosphate dehydrogenase (NAD(P)(+)) (phosphorylating) (EC 1.2.1.59). Genes: GAPDHS (A0A8D2HIG3)
  D-glyceraldehyde 3-phosphate + phosphate + NAD(+) = (2R)-3-phospho-glyceroyl phosphate + NADH + H(+) [RHEA:10300]
Step 1 of 5: glyceraldehyde-3-phosphate dehydrogenase (phosphorylating) (EC 1.2.1.12); glyceraldehyde-3-phosphate dehydrogenase (NAD(P)(+)) (phosphorylating) (EC 1.2.1.59). Genes: Gapdh (A0A8D2HIM9)
  D-glyceraldehyde 3-phosphate + phosphate + NAD(+) = (2R)-3-phospho-glyceroyl phosphate + NADH + H(+) [RHEA:10300]
  S-nitroso-L-cysteinyl-[GAPDH] + L-cysteinyl-[protein] = L-cysteinyl-[GAPDH] + S-nitroso-L-cysteinyl-[protein] [RHEA:66684]
Step 2 of 5: phosphoglycerate kinase (EC 2.7.2.3); non-specific serine/threonine protein kinase (EC 2.7.11.1). Genes: PGK1 (A0A8D2H768)
  (2R)-3-phosphoglycerate + ATP = (2R)-3-phospho-glyceroyl phosphate + ADP [RHEA:14801]
  L-seryl-[protein] + ATP = O-phospho-L-seryl-[protein] + ADP + H(+) [RHEA:17989]
Step 4 of 5: phosphopyruvate hydratase (EC 4.2.1.11). Genes: Eno1 (A0A8D2GQT4), ENO4 (A0A8D2IM30), ENO3 (A0A8D2KET6)
  (2R)-2-phosphoglycerate = phosphoenolpyruvate + H2O [RHEA:10164]
Step 5 of 5: pyruvate kinase (EC 2.7.1.40). Genes: PKM (A0A8D2GVJ2)
  pyruvate + ATP = phosphoenolpyruvate + ADP + H(+) [RHEA:18157]
Step 5 of 5: pyruvate kinase (EC 2.7.1.40); non-specific serine/threonine protein kinase (EC 2.7.11.1); non-specific protein-tyrosine kinase (EC 2.7.10.2). Genes: PKLR (A0A8D2GU57)
  pyruvate + ATP = phosphoenolpyruvate + ADP + H(+) [RHEA:18157]
  L-threonyl-[protein] + ATP = O-phospho-L-threonyl-[protein] + ADP + H(+) [RHEA:46608]
  L-tyrosyl-[protein] + ATP = O-phospho-L-tyrosyl-[protein] + ADP + H(+) [RHEA:10596]

Not placed at a step:
Other members. Genes: ENO2 (A0A8D2HKP6)
